Organism: Kocuria varians. Proteins placed by automatic annotation (unreviewed entries).

Member: trehalose-phosphatase (EC 3.1.3.12). Genes: otsB (KVA01_05850, A0A4Y4D6M4), otsB (CIB50_0001236, A0A7D7L001)
  alpha,alpha-trehalose 6-phosphate + H2O = alpha,alpha-trehalose + phosphate [RHEA:23420]
Other members. Genes: treZ (KVA01_01140, A0A4Y4D1Z1), treZ (CIB50_0000028, A0A7D7L0S9)

Pathway: trehalose biosynthesis (glycan biosynthesis) in Kocuria varians.
